One subsystem of AGORA2 Clostridium leptum DSM 753, a genome-scale metabolic model of Clostridium leptum DSM 753, version 2.01: 13 reactions and 15 genes.

1. acetylglutamate kinase, EC 2.7.2.8
   N-acetyl-L-glutamate(2-) + ATP → N-acetyl-L-gamma-glutamyl phosphate(3-) + ADP  (cytosol)
   Genes: 428125.8.2832_19_1.peg

2. N-acetylornithine carbamoyltransferase, EC 2.1.3.9
   N(2)-acetyl-L-ornithine + Carbamoyl phosphate → N-Acetyl-L-citrulline + phosphate  (cytosol)
   Genes: 428125.8.peg.2835

3. acetylornithine transaminase, EC 2.6.1.11
   N(2)-acetyl-L-ornithine + 2-Oxoglutarate ⇌ 2-acetamido-5-oxopentanoate + L-glutamate  (cytosol)
   Genes: 428125.8.2831_7.peg

4. glutamate 5-kinase, EC 2.7.2.11
   ATP + L-glutamate → ADP + L-Glutamate 5-phosphate  (cytosol)
   Genes: 428125.8.2496.peg or 428125.8.844.peg

5. Glutamate-5-semialdehyde dehydrogenase, reversible, EC 1.2.1.41
   L-Glutamate 5-phosphate + H+ + NADPH ⇌ L-Glutamate 5-semialdehyde + NADP+ + phosphate  (cytosol)
   Genes: 428125.8.843.peg

6. Adenosylmethionine Decarboxylase, EC 4.1.1.50
   S-Adenosyl-L-methionine + H+ ⇌ S-Adenosylmethioninamine + CO2  (cytosol)
   Genes: 428125.8.peg.1154

7. arginine decarboxylase, EC 4.1.1.19
   L-arginine + H+ → agmatinium(2+) + CO2  (cytosol)
   Genes: 428125.8.peg.1157 or 428125.8.peg.2926

8. agmatinase, EC 3.5.3.11
   agmatinium(2+) + H2O → Putrescine + Urea  (cytosol)
   Genes: 428125.8.peg.1160

9. L-Erythro-4-Hydroxyglutamate:2-Oxoglutarate Aminotransferase, EC 2.6.1.1
   2-Oxoglutarate + erythro-4-hydroxy-L-glutamate(1-) → 4-hydroxy-2-oxoglutarate(2-) + L-glutamate  (cytosol)
   Genes: 428125.8.peg.228 or 428125.8.peg.2584

10. 2-dehydro-3-deoxy-phosphogluconate aldolase, EC 4.1.2.14
   4-hydroxy-2-oxoglutarate(2-) ⇌ glyoxylate + Pyruvate  (cytosol)
   Genes: 428125.8.peg.469

11. methylthioadenosine nucleosidase, EC 3.2.2.16
   5-Methylthioadenosine + H2O → 5-Methylthio-D-ribose + Adenine  (cytosol)
   Genes: 428125.8.peg.1948

12. L-ProlineNADP+ 5-oxidoreductase, EC 1.5.1.2
   NADP+ + L-proline ⇌ 1-Pyrroline-5-carboxylate + 2 H+ + NADPH  (cytosol)
   Genes: 428125.8.peg.2425

13. L-ProlineNAD+ 5-Oxidoreductase, EC 1.5.1.2, 1.5.99.8
   NAD+ + L-proline → 1-Pyrroline-5-carboxylate + 2 H+ + NADH  (cytosol)
   Genes: 428125.8.peg.2425

Subsystem: Arginine and proline metabolism